A KEGG organism pathway
Organism: Pseudoalteromonas carrageenovora (Prokaryotes > Bacteria > other Gammaproteobacteria > Pseudoalteromonas)
Projected from a reference pathway through KEGG orthologs, so not all of it need apply to this organism.

Reaction sequence 1
1. L-Glutamate => gamma-L-Glutamyl-L-cysteine. ATP + L-Glutamate + L-Cysteine <=> ADP + Orthophosphate + gamma-L-Glutamyl-L-cysteine (R00894, EC 6.3.2.2). Catalysed by glutamate---cysteine ligase: PC2016_2293.
2. gamma-L-Glutamyl-L-cysteine => Glutathione. ATP + gamma-L-Glutamyl-L-cysteine + Glycine <=> ADP + Orthophosphate + Glutathione (R00497, EC 6.3.2.3). Catalysed by glutathione synthase: PC2016_2721.

Further reactions
5-Oxoproline => L-Glutamate. ATP + 5-Oxoproline + 2 H2O <=> ADP + Orthophosphate + L-Glutamate (R00251, EC 3.5.2.9). Catalysed by 5-oxoprolinase (ATP-hydrolysing) subunit A: PC2016_3812; 5-oxoprolinase (ATP-hydrolysing) subunit B: PC2016_1509; 5-oxoprolinase (ATP-hydrolysing) subunit C: PC2016_1508.
NADPH + Glutathione disulfide => NADP+ + Glutathione. 2 Glutathione + NADP+ <=> Glutathione disulfide + NADPH + H+ (R00115, EC 1.8.1.7). Catalysed by glutathione reductase (NADPH): PC2016_0393.
Glutathione => Glutathione disulfide. Hydrogen peroxide + 2 Glutathione <=> Glutathione disulfide + 2 H2O (R00274, EC 1.11.1.9). Catalysed by glutathione peroxidase: PC2016_0060, PC2016_0601, PC2016_1276.
Glutathione => Cys-Gly + L-Glutamate. Glutathione + H2O <=> Cys-Gly + L-Glutamate (R00494, EC 3.4.19.13). Catalysed by gamma-glutamyltranspeptidase / glutathione hydrolase: PC2016_1632, PC2016_2262.
Cys-Gly => Glycine + L-Cysteine. Cys-Gly + H2O <=> L-Cysteine + Glycine (R00899, EC 3.4.11.1, 3.4.11.2, 3.4.11.23). Catalysed by leucyl aminopeptidase: PC2016_2554, PC2016_2592, PC2016_3451; aminopeptidase N: PC2016_1747; PepB aminopeptidase: PC2016_0727.
Glutathione + L-Amino acid => (5-L-Glutamyl)-L-amino acid + Cys-Gly. Glutathione + L-Amino acid <=> Cys-Gly + (5-L-Glutamyl)-L-amino acid (R01262, EC 2.3.2.2). Catalysed by gamma-glutamyltranspeptidase / glutathione hydrolase: PC2016_1632, PC2016_2262.
RX + Glutathione => R-S-Glutathione. RX + Glutathione <=> Halide + R-S-Glutathione (R03522, EC 2.5.1.18). Catalysed by glutathione S-transferase: PC2016_0992, PC2016_1777, PC2016_3729, PC2016_3747.
R-S-Glutathione => R-S-Cysteinylglycine + L-Glutamate. R-S-Glutathione + H2O <=> R-S-Cysteinylglycine + L-Glutamate (R03916, EC 2.3.2.2). Catalysed by gamma-glutamyltranspeptidase / glutathione hydrolase: PC2016_1632, PC2016_2262.
R-S-Cysteinylglycine => S-Substituted L-cysteine + Glycine. R-S-Cysteinylglycine + H2O <=> S-Substituted L-cysteine + Glycine (R04951, EC 3.4.11.1, 3.4.11.2, 3.4.11.23). Catalysed by leucyl aminopeptidase: PC2016_2554, PC2016_2592, PC2016_3451; aminopeptidase N: PC2016_1747; PepB aminopeptidase: PC2016_0727.
Glutathione => Glutathione disulfide. 2 Glutathione + ROOH <=> Glutathione disulfide + H2O + ROH (R12578, EC 1.11.1.27). Catalysed by glutathione-dependent peroxiredoxin: PC2016_2391; glutaredoxin/glutathione-dependent peroxiredoxin: PC2016_0462.
NADP+ => NADPH. Isocitrate + NADP+ <=> 2-Oxoglutarate + CO2 + NADPH + H+ (R00267, EC 1.1.1.42). Catalysed by isocitrate dehydrogenase: PC2016_1352, PC2016_1806.
NADP+ => NADPH. 6-Phospho-D-gluconate + NADP+ <=> D-Ribulose 5-phosphate + CO2 + NADPH + H+ (R01528, EC 1.1.1.44). Catalysed by 6-phosphogluconate dehydrogenase: PC2016_1463.
NADP+ => NADPH. beta-D-Glucose 6-phosphate + NADP+ <=> D-Glucono-1,5-lactone 6-phosphate + NADPH + H+ (R02736, EC 1.1.1.363, 1.1.1.49). Catalysed by glucose-6-phosphate 1-dehydrogenase: PC2016_1164.
L-Ornithine => Putrescine. L-Ornithine <=> Putrescine + CO2 (R00670, EC 4.1.1.17). Catalysed by ornithine decarboxylase: PC2016_3328.
Putrescine => Spermidine. S-Adenosylmethioninamine + Putrescine <=> 5'-Methylthioadenosine + Spermidine (R01920, EC 2.5.1.16). Catalysed by spermidine synthase: PC2016_0036, PC2016_0193, PC2016_2982, PC2016_3840.
Cadaverine => Aminopropylcadaverine. S-Adenosylmethioninamine + Cadaverine <=> 5'-Methylthioadenosine + Aminopropylcadaverine (R08359, EC 2.5.1.16). Catalysed by spermidine synthase: PC2016_0036, PC2016_0193, PC2016_2982, PC2016_3840.

Name of this pathway: Glutathione metabolism - Pseudoalteromonas carrageenovora
KEGG pathway pcar00480
Class: Metabolism > Metabolism of other amino acids

Modules complete in this genome
Glutathione biosynthesis, glutamate => glutathione (M00118)
